RNA processing > RNA surveillance > mRNA deadenylation-dependent decay > mRNA decapping complex > hydrolase component DCP2
Daucus carota, MapMan bin assignment (PLAZA 5.0)

Identifier: 16.4.2.2.2
Parent bin: RNA processing > RNA surveillance > mRNA deadenylation-dependent decay > mRNA decapping complex

Genes assigned to this bin (1):
- DCAR_019104
